# Carbon fixation pathways in prokaryotes - Facklamia hominis
KEGG pathway fhm00720
Organism: Facklamia hominis (Prokaryotes > Bacteria > Bacilli > Facklamia)
The steps and any description are KEGG's general ones. This genome's genes are matched to them by orthology.
Class: Metabolism > Energy metabolism

Phosphate acetyltransferase-acetate kinase pathway, acetyl-CoA => acetate (module M00579, complete in this genome):
1) Acetyl-CoA <=> Acetyl phosphate. Acetyl-CoA + Orthophosphate <=> CoA + Acetyl phosphate (R00230, EC 2.3.1.8). Catalysed by phosphate acetyltransferase: pta (R0V13_09550).
2) Acetyl phosphate <=> Acetate. ATP + Acetate <=> ADP + Acetyl phosphate (R00315, EC 2.7.2.1). Catalysed by acetate kinase: R0V13_05790.

Further reactions:
  Fumarate <=> (S)-Malate. (S)-Malate <=> Fumarate + H2O (R01082, EC 4.2.1.2). Catalysed by fumarate hydratase, class II: fumC (R0V13_09185).
  Acetoacetyl-CoA => Acetyl-CoA. 2 Acetyl-CoA <=> CoA + Acetoacetyl-CoA (R00238, EC 2.3.1.9). Catalysed by acetyl-CoA C-acetyltransferase: R0V13_00070.
  Pyruvate => Phosphoenolpyruvate. ATP + Pyruvate + Orthophosphate <=> AMP + Phosphoenolpyruvate + Diphosphate (R00206, EC 2.7.9.1). Catalysed by pyruvate, orthophosphate dikinase: ppdK (R0V13_09910).
  Formate + Tetrahydrofolate => 10-Formyltetrahydrofolate. Tetrahydrofolate + Formate + ATP <=> ADP + Orthophosphate + 10-Formyltetrahydrofolate (R00943, EC 6.3.4.3). Catalysed by formate--tetrahydrofolate ligase: R0V13_02005.
  10-Formyltetrahydrofolate => 5,10-Methenyltetrahydrofolate. 5,10-Methenyltetrahydrofolate + H2O <=> 10-Formyltetrahydrofolate + H+ (R01655, EC 3.5.4.9). Catalysed by methylenetetrahydrofolate dehydrogenase (NADP+) / methenyltetrahydrofolate cyclohydrolase: R0V13_02010; methenyltetrahydrofolate cyclohydrolase: R0V13_02015.
  5,10-Methenyltetrahydrofolate => 5,10-Methylenetetrahydrofolate. 5,10-Methylenetetrahydrofolate + NADP+ <=> 5,10-Methenyltetrahydrofolate + NADPH (R01220, EC 1.5.1.5). Catalysed by methylenetetrahydrofolate dehydrogenase (NADP+) / methenyltetrahydrofolate cyclohydrolase: R0V13_02010.

Modules complete in this genome:
  Phosphate acetyltransferase-acetate kinase pathway, acetyl-CoA => acetate (M00579)
